One subsystem of Mycolicibacterium sp. 46.1-1 (Dengtongchu/Genome-metabolic-model), a genome-scale metabolic model of Mycolicibacterium sp.: 10 reactions and 4 genes.
The model file names no subsystems; reactions are grouped by the subsystem or pathway that their identifiers have in BiGG, VMH, KEGG or MetaCyc, so a group may be only a fragment of its pathway.

1. TNT nitroreductase 4 Hydroxylamino 2 6 dinitrotoluene
   H+ + 2 NADPH + 2 4 6 Trinitrotoluene → 4 Hydroxylamino 2 6 dinitrotoluene + H2O + 2 NADP+  (cytosol)
   Genes: NODE_10_length_189816_cov_58_594095_7 or NODE_27_length_75967_cov_47_021010_14 or NODE_6_length_326957_cov_53_616482_187 or NODE_9_length_201676_cov_58_507781_127

2. 2 4 6 dinitrotoluene meisenheimer dihydrideTNT derived hydroxylamines condensation
   4 Hydroxylamino 2 6 dinitrotoluene + 2 4 6 trinitrotoluene Meisenheimer dihydride complex → N N bis 3 5 dinitrotolyl amine + H2O + Nitrite  (cytosol)
   Genes: none (spontaneous)

3. N N bis 3 5 dinitrotolyl  amine extrusion pump
   N N bis 3 5 dinitrotolyl amine [cytosol] + H+ [periplasm] → N N bis 3 5 dinitrotolyl amine [extracellular space] + H+ [cytosol]

4. TNT nitroreductase 4 Hydroxylamino 2 6 dinitrotoluene
   H+ + 2 NADH + 2 4 6 Trinitrotoluene → 4 Hydroxylamino 2 6 dinitrotoluene + H2O + 2 NAD+  (cytosol)
   Genes: NODE_6_length_326957_cov_53_616482_187

5. TNT nitroreductase 2 Hydroxylamino 4 6 dinitrotoluene
   H+ + 2 NADPH + 2 4 6 Trinitrotoluene → 2 Hydroxylamino 4 6 dinitrotoluene + H2O + 2 NADP+  (cytosol)
   Genes: NODE_27_length_75967_cov_47_021010_14 or NODE_6_length_326957_cov_53_616482_187 or NODE_9_length_201676_cov_58_507781_127

6. 2 4 6 dinitrotoluene meisenheimer dihydrideTNT derived hydroxylamines condensation
   2 Hydroxylamino 4 6 dinitrotoluene + 2 4 6 trinitrotoluene Meisenheimer dihydride complex → N 2 methyl 3 5 dinitrophenyl 4 methyl 3 5 dinitroaniline + H2O + Nitrite  (cytosol)
   Genes: none (spontaneous)

7. N  2 methyl 3 5 dinitrophenyl  4 methyl 3 5 dinitroaniline extrusion pump
   N 2 methyl 3 5 dinitrophenyl 4 methyl 3 5 dinitroaniline [cytosol] + H+ [periplasm] → N 2 methyl 3 5 dinitrophenyl 4 methyl 3 5 dinitroaniline [extracellular space] + H+ [cytosol]

8. TNT nitroreductase 2 Hydroxylamino 4 6 dinitrotoluene
   H+ + 2 NADH + 2 4 6 Trinitrotoluene → 2 Hydroxylamino 4 6 dinitrotoluene + H2O + 2 NAD+  (cytosol)
   Genes: NODE_6_length_326957_cov_53_616482_187

9. TNT nitroreductase Meisenheimer monohydride complex forming
   H+ + NADPH + 2 2 4 6 Trinitrotoluene → NADP+ + 2 2 4 6 Trinitrotoluene Meisenheimer monohydride complex  (cytosol)
   Genes: NODE_9_length_201676_cov_58_507781_127

10. TNT nitroreductase Meisenheimer dihydride complex forming
   H+ + NADPH + 2 2 4 6 Trinitrotoluene Meisenheimer monohydride complex → NADP+ + 2 2 4 6 trinitrotoluene Meisenheimer dihydride complex  (cytosol)
   Genes: NODE_9_length_201676_cov_58_507781_127

Subsystem: Xenobiotic tolerance